Glycosylphosphatidylinositol-anchor biosynthesis in Devosia geojensis

Class: Glycolipid biosynthesis. Proteins placed by automatic annotation (unreviewed entries).

Other members. Genes: VE25_20790 (A0A0F5FEA4)
